A KEGG organism pathway
Organism: Paenacidovorax monticola (Prokaryotes > Bacteria > Betaproteobacteria > Paenacidovorax)
Projected from a reference pathway through KEGG orthologs, so not all of it need apply to this organism.

Reactions:
  L-Selenocysteine => L-Alanine + Hydrogen selenide. L-Selenocysteine + Reduced acceptor <=> Hydrogen selenide + L-Alanine + Acceptor (R03599, EC 4.4.1.16). Catalysed by cysteine desulfurase / selenocysteine lyase: sufS (H9L24_06320).
  Selenate => Adenylyl selenate. ATP + Selenate <=> Diphosphate + Adenylyl selenate (R04929, EC 2.7.7.4). Catalysed by bifunctional enzyme CysN/CysC: cysN (H9L24_19370); sulfate adenylyltransferase subunit 1: H9L24_02975; sulfate adenylyltransferase subunit 2: cysD (H9L24_02980), cysD (H9L24_19375).
  L-Selenocystathionine => Selenohomocysteine. L-Selenocystathionine + H2O <=> Selenohomocysteine + Ammonia + Pyruvate (R04941, EC 4.4.1.13). Catalysed by cysteine-S-conjugate beta-lyase: H9L24_05560.
  Selenohomocysteine => L-Selenomethionine. Selenohomocysteine + 5-Methyltetrahydropteroyltri-L-glutamate <=> L-Selenomethionine + Tetrahydropteroyltri-L-glutamate (R09365, EC 2.1.1.13, 2.1.1.14). Catalysed by 5-methyltetrahydrofolate--homocysteine methyltransferase: metH (H9L24_14820), H9L24_14995; 5-methyltetrahydropteroyltriglutamate--homocysteine methyltransferase: metE (H9L24_04160).
  L-Selenomethionine => Methaneselenol. L-Selenomethionine + H2O <=> Methaneselenol + Ammonia + 2-Oxobutanoate (R04770, EC 4.4.1.11). Catalysed by methionine-gamma-lyase: H9L24_08165.
  Selenite => Hydrogen selenide. Hydrogen selenide + 3 NADP+ + 3 H2O <=> Selenite + 3 NADPH + 5 H+ (R03596, EC 1.8.1.9). Catalysed by thioredoxin reductase (NADPH): H9L24_02965, trxB (H9L24_10305).
  Methylselenic acid => Methaneselenol. 2 NADPH + 2 H+ + Methylselenic acid <=> 2 NADP+ + 2 H2O + Methaneselenol (R09372, EC 1.8.1.9). Catalysed by thioredoxin reductase (NADPH): H9L24_02965, trxB.

The pathway described above: Selenocompound metabolism - Paenacidovorax monticola
KEGG pathway amon00450
Class: Metabolism > Metabolism of other amino acids
